M569_01708 targets
Genlisea aurea, PlantRegMap

Method: promoter scan with the factor's binding motif, no further support

Genes with the motif in their promoter (102):
M569_10809, M569_00766, M569_03894, M569_05385, M569_11216, M569_02662, M569_02579, M569_04964, M569_15955, M569_10175, M569_11432, M569_06948, M569_09123, M569_00130, M569_13248, M569_05371, M569_06957, M569_09171, M569_11064, M569_01446, M569_10240, M569_15937, M569_16228, M569_02884, M569_10464,
M569_05648, M569_02799, M569_04431, M569_05000, M569_01567, M569_01678, M569_10553, M569_00965, M569_12303, M569_14535, M569_02596, M569_05511, M569_06433, M569_03802, M569_05366, M569_05232, M569_09000, M569_17100, M569_02454, M569_03781, M569_04650, M569_02865, M569_17604, M569_15815, M569_12187,
M569_06799, M569_07801, M569_01570, M569_08822, M569_05360, M569_03985, M569_02882, M569_16961, M569_07051, M569_06727, M569_03157, M569_14997, M569_00720, M569_00027, M569_09814, M569_05150, M569_12683, M569_03890, M569_08408, M569_08251, M569_00810, M569_05268, M569_00521, M569_09866, M569_01441,
M569_00775, M569_11820, M569_12138, M569_12561, M569_01360, M569_16834, M569_11915, M569_03831, M569_03224, M569_02453, M569_01190, M569_04583, M569_13358, M569_13736, M569_01368, M569_02218, M569_01015, M569_15849, M569_02796, M569_14512, M569_11785, M569_14047, M569_02279, M569_15574, M569_08140,
M569_02661, M569_14267
